MapMan bin: Cell cycle organisation > organellar DNA replication > RNA primer removal
Species: Eragrostis curvula
Database: MapMan bin assignment (PLAZA 5.0)
Identifier: 13.5.6
Parent bin: Cell cycle organisation > organellar DNA replication
Child terms with annotated genes: Cell cycle organisation > organellar DNA replication > RNA primer removal > plastidial RNA exonuclease (1)

Cell cycle organisation > organellar DNA replication > RNA primer removal > plastidial RNA exonuclease (1):
EJB05_18259
